Pyruvate fermentation in Flavobacterium nackdongense

Class: Fermentation. Proteins placed by automatic annotation (unreviewed entries).

Sub-pathway: formate from pyruvate
Step 1 of 1: formate C-acetyltransferase (EC 2.3.1.54). Genes: pflB (E1750_04205, A0A4P6Y8B9)
  formate + acetyl-CoA = pyruvate + CoA [RHEA:11844]
